Organism: Candidatus Nitrososphaera gargensis Ga9.2. Proteins placed by automatic annotation (unreviewed entries).

Other members. Genes: phaE (Ngar_c20670, K0IIU2), phaC1 (Ngar_c20680, K0IN98)

Pathway: poly-(R)-3-hydroxybutanoate biosynthesis (biopolymer metabolism) in Candidatus Nitrososphaera gargensis Ga9.2.
